Beta-alanine biosynthesis in Halcyon senegalensis

Class: Amino-acid biosynthesis. Proteins placed by automatic annotation (unreviewed entries).

Member: dihydropyrimidine dehydrogenase (NADP(+)) (EC 1.3.1.2). Genes: Dpyd (HALSEN_R13727, A0A851YD19)
  5,6-dihydrouracil + NADP(+) = uracil + NADPH + H(+) [RHEA:18093]
  5,6-dihydrothymine + NADP(+) = thymine + NADPH + H(+) [RHEA:58284]
